T cell receptor signaling pathway - Ictidomys tridecemlineatus (thirteen-lined ground squirrel)
KEGG pathway iti04660
Organism: Ictidomys tridecemlineatus (thirteen-lined ground squirrel) (Eukaryotes > Animals > Mammals > Rodents)
The steps and any description are KEGG's general ones. This genome's genes are matched to them by orthology.
Class: Organismal Systems > Immune system

Activation of T lymphocytes is a key event for an efficient response of the immune system. It requires the involvement of the T-cell receptor (TCR) as well as costimulatory molecules such as CD28. Engagement of these receptors through the interaction with a foreign antigen associated with major histocompatibility complex molecules and CD28 counter-receptors B7.1/B7.2, respectively, results in a series of signaling cascades. These cascades comprise an array of protein-tyrosine kinases, phosphatases, GTP-binding proteins and adaptor proteins that regulate generic and specialised functions, leading to T-cell proliferation, cytokine production and differentiation into effector cells.

[Interactions and regulation (reference wiring, genes placed by orthology)]
Ptprc activates Lck and Fyn by dephosphorylation.
Fyn activates Lck and Zap70 by phosphorylation.
Lck activates Zap70 by phosphorylation.
Zap70 binds Cd247 and Dlg1.
Zap70 activates Mapk11 group (Mapk11, Mapk12, Mapk13, Mapk14), Lat and Lcp2 by phosphorylation.
Cd247 binds Fyn (phosphorylation).
Dlg1 binds Mapk11 group.
Mapk11 group indirectly activates Nfatc2/Nfatc1/Nfatc3.
Nfatc2/Nfatc1/Nfatc3 induces expression of Il2, Il5, Il10, Ifng, Csf2, Tnf and Cdk4.
Lat binds Grap2.
Grap2 binds Lcp2.
Cd4/Cd8a/Cd8b binds Lck.
Cd3e binds Fyn (phosphorylation).
Cblb inhibits Lck and Fyn by ubiquitination.
Cblb inhibits Zap70 by ubiquitination.
Nck1/Nck2 binds Lcp2.
Nck1/Nck2 activates Pak1 group (Pak1, Pak2, Pak3, Pak4, Pak5, Pak6, 101967809 [PAK2]) by phosphorylation.
Grb2 binds Lat.
Grb2 activates Sos1/Sos2.
Sos1/Sos2 activates Rasgrp1.
Rasgrp1 activates Hras/Kras/Nras.
Hras/Kras/Nras acts indirectly on Fos/Jun.
Hras/Kras/Nras activates Raf1.
Raf1 activates Map2k1/Map2k2 by phosphorylation.
Map2k1/Map2k2 activates Mapk3/Mapk1 by phosphorylation.
Mapk3/Mapk1 activates Fos/Jun by phosphorylation.
Fos/Jun induces expression of Il2, Il5, Il10, Ifng, Csf2, Tnf and Cdk4.
Itk/Tec binds Lcp2.
Itk/Tec activates Vav2/Vav1/Vav3 and Plcg1 by phosphorylation.
Vav2/Vav1/Vav3 binds Lcp2.
Vav2/Vav1/Vav3 activates Cdc42 group (Cdc42, Rhoa, 101966144 [CDC42], 101959358 [RHOA], 101971159 [RHOA]).
Plcg1 binds Lcp2 and Lat.
Plcg1 is linked to Prkcq and Rasgrp1 via Diacylglycerol.
Plcg1 activates D-myo-Inositol 1,4,5-trisphosphate.
Prkcq activates Map3k7.
Prkcq activates Card11/101972359 [CARD11] by phosphorylation.
Map3k7 activates Ikbkb by phosphorylation.
Ikbkb phosphorylates Nfkbib/Nfkbia/Nfkbie.
Nfkbib/Nfkbia/Nfkbie dissociates from Nfkb1/Rela.
Nfkb1/Rela induces expression of Il2, Il5, Il10, Ifng, Csf2, Tnf and Cdk4.
Calcium cation activates Ppp3cb group (Ppp3cb, Ppp3ca, Ppp3cc, Ppp3r1, Ppp3r2).
Ppp3cb group activates Nfatc2/Nfatc1/Nfatc3 by dephosphorylation.
Ptpn6/Ptpn11 binds Pdcd1 and Ctla4.
Ptpn6/Ptpn11 inhibits Zap70, Cd247 and Pik3cb group (Pik3cb, Pik3ca, Pik3cd, Pik3r1, Pik3r2, Pik3r3, 101962660 [PIK3CA_B_D], 101965906 [PIK3CA_B_D], 101968896 [PIK3CA_B_D]) by dephosphorylation.
Pdcd1 activates Ppp2cb group (Ppp2cb, Ppp2ca, Ppp2r1b, Ppp2r1a, Ppp2r2c, Ppp2r2a, Ppp2r2d, Ppp2r2b, Ppp2r3c, Ppp2r3b, Ppp2r3a, Ppp2r5d, Ppp2r5a, Ppp2r5e, Ppp2r5c, Ppp2r5b, 101975090 [PPP2R2]).
Ppp2cb group inhibits Akt2/Akt1/Akt3 by dephosphorylation.
Akt2/Akt1/Akt3 inhibits Gsk3b by phosphorylation.
Akt2/Akt1/Akt3 activates Map3k8 by phosphorylation.
Map3k8 activates Map3k14 by phosphorylation.
Map3k14 activates the complex of Ikbkb + Ikbkg + Chuk by phosphorylation.
Gsk3b inhibits Nfatc2/Nfatc1/Nfatc3 by phosphorylation.
Pik3cb group is linked to Akt2/Akt1/Akt3 via Phosphatidylinositol-3,4,5-trisphosphate.
Pik3cb group is linked to Pdpk1 (relation type not given).
Pdpk1 activates Akt2/Akt1/Akt3 by phosphorylation.
Bcl10 binds Map3k7.
The complex of Malt1 + Bcl10 + Card11/101972359 [CARD11] activates Ikbkg by ubiquitination.
Map2k7 activates Map3k7 and Mapk8/Mapk10/Mapk9 by phosphorylation.
Mapk8/Mapk10/Mapk9 activates Fos/Jun by phosphorylation.
Icos activates Cd40lg and Pik3cb group.
Cd28 activates Grb2 and Pik3cb group.

[Genes]
Rasgrp1 (101954284): RAS guanyl-releasing protein 1 isoform X2 [K04350]
Cd247 (101954308): T-cell surface glycoprotein CD3 zeta chain isoform X2 [K06453]
Jun (101954731): transcription factor AP-1 [K04448]
Plcg1 (101955103): 1-phosphatidylinositol 4,5-bisphosphate phosphodiesterase gamma-1 [K01116; EC 3.1.4.11]
Chuk (101955124): inhibitor of nuclear factor kappa-B kinase subunit alpha [K04467; EC 2.7.11.10]
Ikbkg (101955264): NF-kappa-B essential modulator isoform X5 [K07210]
Rela (101955316): transcription factor p65 [K04735]
Akt2 (101955522): RAC-beta serine/threonine-protein kinase [K04456; EC 2.7.11.1]
Pak3 (101955964): serine/threonine-protein kinase PAK 3 isoform X1 [K05733; EC 2.7.11.1]
Lcp2 (101956879): lymphocyte cytosolic protein 2 [K07361]
Map3k8 (101956880): mitogen-activated protein kinase kinase kinase 8 isoform X2 [K04415; EC 2.7.11.25]
Nfatc1 (101956975): nuclear factor of activated T-cells, cytoplasmic 1 isoform X1 [K04446]
Mapk3 (101957333): mitogen-activated protein kinase 3 [K04371; EC 2.7.11.24]
Ikbkb (101957398): inhibitor of nuclear factor kappa-B kinase subunit beta isoform X1 [K07209; EC 2.7.11.10]
Pak6 (101957470): serine/threonine-protein kinase PAK 6 [K05735; EC 2.7.11.1]
Ctla4 (101957556): cytotoxic T-lymphocyte protein 4 isoform X1 [K06538]
Map3k14 (101958010): mitogen-activated protein kinase kinase kinase 14 [K04466; EC 2.7.11.25]
Vav2 (101958429): LOW QUALITY PROTEIN: guanine nucleotide exchange factor VAV2 [K05730]
Ppp2cb (101958546): LOW QUALITY PROTEIN: serine/threonine-protein phosphatase 2A catalytic subunit beta isoform [K04382; EC 3.1.3.16]
Cd3e (101958680): T-cell surface glycoprotein CD3 epsilon chain [K06451]
Map3k7 (101958947): mitogen-activated protein kinase kinase kinase 7 isoform X1 [K04427; EC 2.7.11.25]
Cd3d (101958960): T-cell surface glycoprotein CD3 delta chain [K06450]
Cdc42 (101959100): cell division control protein 42 homolog isoform X2 [K04393]
Cd3g (101959248): T-cell surface glycoprotein CD3 gamma chain [K06452]
Lck (101959284): tyrosine-protein kinase Lck [K05856; EC 2.7.10.2]
101959358: Ras homolog gene family, member A [K04513]
Grb2 (101959359): growth factor receptor-bound protein 2 [K04364]
Fos (101959407): proto-oncogene c-Fos [K04379]
Ppp2r2c (101959670): protein phosphatase 2, regulatory subunit B, gamma isoform X1 [K04354]
Ppp2r2a (101959966): serine/threonine-protein phosphatase 2A 55 kDa regulatory subunit B alpha isoform isoform X2 [K04354]
Hras (101959985): GTPase HRas isoform X2 [K02833]
Ppp3r1 (101960354): calcineurin subunit B type 1 isoform X2 [K06268]
Grap2 (101960854): GRB2-related adapter protein 2 isoform X2 [K07366]
Sos1 (101960867): son of sevenless homolog 1 isoform X1 [K03099]
Lat (101961338): linker for activation of T-cells family member 1 [K07362]
Pdpk1 (101962346): 3-phosphoinositide-dependent protein kinase 1 isoform X5 [K06276; EC 2.7.11.1]
Pik3r1 (101962360): phosphatidylinositol 3-kinase regulatory subunit alpha isoform X1 [K02649]
Ppp2r5d (101962445): serine/threonine-protein phosphatase 2A 56 kDa regulatory subunit delta isoform isoform X2 [K11584]
101962660: phosphatidylinositol-4,5-bisphosphate 3-kinase catalytic subunit alpha/beta/delta [K00922; EC 2.7.1.153]
Ppp2r2d (101962827): serine/threonine-protein phosphatase 2A 55 kDa regulatory subunit B delta isoform isoform X1 [K04354]
Vav1 (101962974): proto-oncogene vav [K05730]
Sos2 (101963124): son of sevenless homolog 2 [K03099]
Mapk8 (101963371): mitogen-activated protein kinase 8 isoform X2 [K04440; EC 2.7.11.24]
Mapk11 (101963453): mitogen-activated protein kinase 11 [K04441; EC 2.7.11.24]
Mapk12 (101963744): mitogen-activated protein kinase 12 isoform X1 [K04441; EC 2.7.11.24]
Ppp2r5a (101963921): serine/threonine-protein phosphatase 2A 56 kDa regulatory subunit alpha isoform [K11584]
Kras (101964114): GTPase KRas isoform X1 [K07827]
Ptprc (101964300): receptor-type tyrosine-protein phosphatase C [K06478; EC 3.1.3.48]
Pik3r2 (101964684): phosphatidylinositol 3-kinase regulatory subunit beta [K02649]
Tnf (101964913): tumor necrosis factor [K03156]
Pak1 (101965040): serine/threonine-protein kinase PAK 1 isoform X1 [K04409; EC 2.7.11.1]
Fyn (101965086): tyrosine-protein kinase Fyn isoform X1 [K05703; EC 2.7.10.2]
Mapk13 (101965101): mitogen-activated protein kinase 13 isoform X2 [K04441; EC 2.7.11.24]
Nfatc3 (101965203): nuclear factor of activated T-cells, cytoplasmic 3 isoform X1 [K17333]
Mapk14 (101965394): mitogen-activated protein kinase 14 isoform X1 [K04441; EC 2.7.11.24]
Ppp2r3c (101965711): serine/threonine-protein phosphatase 2A regulatory subunit B'' subunit gamma isoform X1 [K11583]
Cd8b (101965781): T-cell surface glycoprotein CD8 beta chain [K06459]
Ppp2r3b (101965867): serine/threonine-protein phosphatase 2A regulatory subunit B'' subunit beta [K11583]
101965906: phosphatidylinositol-4,5-bisphosphate 3-kinase catalytic subunit alpha/beta/delta [K00922; EC 2.7.1.153]
Ptpn11 (101966065): tyrosine-protein phosphatase non-receptor type 11 [K07293; EC 3.1.3.48]
Cd8a (101966078): T-cell surface glycoprotein CD8 alpha chain [K06458]
101966144: cell division control protein 42 [K04393]
Rhoa (101966426): transforming protein RhoA [K04513]
Cblb (101966661): E3 ubiquitin-protein ligase CBL-B isoform X1 [K22517; EC 2.3.2.27]
Nfkbia (101966799): NF-kappa-B inhibitor alpha [K04734]
Cd28 (101966932): T-cell-specific surface glycoprotein CD28 [K06470]
Ppp2ca (101966934): serine/threonine-protein phosphatase 2A catalytic subunit alpha isoform [K04382; EC 3.1.3.16]
Ppp2r1b (101967027): serine/threonine-protein phosphatase 2A 65 kDa regulatory subunit A beta isoform isoform X4 [K03456]
Icos (101967223): inducible T-cell costimulator [K06713]
Dlg1 (101967359): disks large homolog 1 isoform X4 [K12076]
Card11 (101967440): caspase recruitment domain-containing protein 11 isoform X1 [K07367]
Il2 (101967608): interleukin-2 [K05429]
101967809: LOW QUALITY PROTEIN: serine/threonine-protein kinase PAK 2-like [K04410; EC 2.7.11.1]
101968896: phosphatidylinositol-4,5-bisphosphate 3-kinase catalytic subunit alpha/beta/delta [K00922; EC 2.7.1.153]
Ifng (101969024): interferon gamma [K04687]
Bcl10 (101969706): B-cell lymphoma/leukemia 10 [K07368]
Ppp2r1a (101969946): serine/threonine-protein phosphatase 2A 65 kDa regulatory subunit A alpha isoform isoform X1 [K03456]
Akt1 (101969987): RAC-alpha serine/threonine-protein kinase isoform X1 [K04456; EC 2.7.11.1]
Ppp3cb (101970348): serine/threonine-protein phosphatase 2B catalytic subunit beta isoform isoform X8 [K04348; EC 3.1.3.16]
Mapk1 (101970679): mitogen-activated protein kinase 1 [K04371; EC 2.7.11.24]
Pik3cb (101970750): phosphatidylinositol 4,5-bisphosphate 3-kinase catalytic subunit beta isoform [K00922; EC 2.7.1.153]
101971159: Ras homolog gene family, member A [K04513]
Map2k1 (101971364): dual specificity mitogen-activated protein kinase kinase 1 isoform X1 [K04368; EC 2.7.12.2]
Zap70 (101971458): tyrosine-protein kinase ZAP-70 [K07360; EC 2.7.10.2]
Map2k7 (101971730): dual specificity mitogen-activated protein kinase kinase 7 isoform X2 [K04431; EC 2.7.12.2]
Malt1 (101971784): mucosa-associated lymphoid tissue lymphoma translocation protein 1 isoform X2 [K07369; EC 3.4.22.-]
Cd4 (101971957): T-cell surface glycoprotein CD4 isoform X1 [K06454]
Akt3 (101972098): RAC-gamma serine/threonine-protein kinase isoform X1 [K04456; EC 2.7.11.1]
101972359: caspase recruitment domain-containing protein 11 [K07367]
Cd40lg (101972569): CD40 ligand isoform X1 [K03161]
Nfkb1 (101972573): nuclear factor NF-kappa-B p105 subunit isoform X2 [K02580]
Ppp2r5e (101972847): serine/threonine-protein phosphatase 2A 56 kDa regulatory subunit epsilon isoform isoform X4 [K11584]
Pik3r3 (101972903): phosphatidylinositol 3-kinase regulatory subunit gamma [K02649]
Prkcq (101972917): protein kinase C theta type isoform X1 [K18052; EC 2.7.11.13]
Pdcd1 (101973115): programmed cell death protein 1 isoform X2 [K06744]
Ppp3ca (101973345): serine/threonine-protein phosphatase 2B catalytic subunit alpha isoform isoform X1 [K04348; EC 3.1.3.16]
Tec (101973410): tyrosine-protein kinase Tec [K07364; EC 2.7.10.2]
Nfkbie (101973690): NF-kappa-B inhibitor epsilon [K05872]
Ppp2r2b (101973809): serine/threonine-protein phosphatase 2A 55 kDa regulatory subunit B beta isoform isoform X2 [K04354]
Pak2 (101974157): serine/threonine-protein kinase PAK 2 [K04410; EC 2.7.11.1]
Il5 (101974589): interleukin-5 [K05428]
Map2k2 (101974776): dual specificity mitogen-activated protein kinase kinase 2 [K04369; EC 2.7.12.2]
101975090: serine/threonine-protein phosphatase 2A regulatory subunit B [K04354]
Pak4 (101975154): serine/threonine-protein kinase PAK 4 [K05734; EC 2.7.11.1]
Ppp2r3a (101975227): serine/threonine-protein phosphatase 2A regulatory subunit B'' subunit alpha isoform X3 [K11583]
Ppp3cc (101975512): serine/threonine-protein phosphatase 2B catalytic subunit gamma isoform isoform X1 [K04348; EC 3.1.3.16]
Ppp2r5c (101975748): serine/threonine-protein phosphatase 2A 56 kDa regulatory subunit gamma isoform isoform X1 [K11584]
Nras (101975906): GTPase NRas [K07828]
Raf1 (101976082): RAF proto-oncogene serine/threonine-protein kinase isoform X1 [K04366; EC 2.7.11.1]
Il10 (101976177): interleukin-10 [K05443]
Pik3ca (101976353): phosphatidylinositol 4,5-bisphosphate 3-kinase catalytic subunit alpha isoform [K00922; EC 2.7.1.153]
Mapk10 (101976523): mitogen-activated protein kinase 10 isoform X1 [K04440; EC 2.7.11.24]
Gsk3b (101976552): glycogen synthase kinase-3 beta isoform X1 [K03083; EC 2.7.11.26]
Nfatc2 (101976824): nuclear factor of activated T-cells, cytoplasmic 2 [K17332]
Csf2 (101976851): granulocyte-macrophage colony-stimulating factor [K05427]
Nck1 (101976909): cytoplasmic protein NCK1 isoform X1 [K07365]
Ptpn6 (101977333): tyrosine-protein phosphatase non-receptor type 6 isoform X1 [K05697; EC 3.1.3.48]
Ppp2r5b (101977585): serine/threonine-protein phosphatase 2A 56 kDa regulatory subunit beta isoform [K11584]
Itk (101977647): tyrosine-protein kinase ITK/TSK [K07363; EC 2.7.10.2]
Vav3 (101977694): guanine nucleotide exchange factor VAV3 isoform X2 [K05730]
Cdk4 (101977768): cyclin-dependent kinase 4 isoform X1 [K02089; EC 2.7.11.22]
Nck2 (101977794): cytoplasmic protein NCK2 [K19862]
Ppp3r2 (101977831): calcineurin subunit B type 2 [K06268]
Pik3cd (101978230): phosphatidylinositol 4,5-bisphosphate 3-kinase catalytic subunit delta isoform isoform X1 [K00922; EC 2.7.1.153]
Pak5 (101978265): serine/threonine-protein kinase PAK 5 isoform X1 [K05736; EC 2.7.11.1]
Nfkbib (101978426): NF-kappa-B inhibitor beta [K02581]
Mapk9 (101978549): mitogen-activated protein kinase 9 isoform X2 [K04440; EC 2.7.11.24]
110598275: T-cell receptor beta chain V region [K10785]
120891809: T-cell receptor beta chain V region [K10785]

[Compounds on the reference map, across all species]
Calcium cation; Diacylglycerol; D-myo-Inositol 1,4,5-trisphosphate; Phosphatidylinositol-3,4,5-trisphosphate

[Related pathways]
MAPK signaling pathway; Calcium signaling pathway; NF-kappa B signaling pathway; Ubiquitin mediated proteolysis; PI3K-Akt signaling pathway; Cell adhesion molecules; Regulation of actin cytoskeleton
